Organism: Mus musculus
Source: Rat Genome Database disease ontology annotations
Evidence codes: ISO sequence orthology

Genes annotated directly (1):
- Hba-a2 (hemoglobin alpha, adult chain 2): ISO from ClinVar PMID:11410420

Disease: Alpha-Thalassemia-2, Nondeletional
A disorder characterized by reduced synthesis of the alpha chains of hemoglobin, caused not by genetic deletions, but other types of alpha hemoglobin mutations.
Identifier: DOID:9003343
Synonyms: Hemoglobin H Disease, Nondeletional
Parent terms: is a Alpha-Thalassemia 2
